DTDP-L-rhamnose biosynthesis in Mucilaginibacter corticis

Class: Carbohydrate biosynthesis. Proteins placed by automatic annotation (unreviewed entries).

Member: dTDP-4-dehydrorhamnose 3,5-epimerase (EC 5.1.3.13). Genes: rfbC (FO440_00885, A0A556MSA1)
  dTDP-4-dehydro-6-deoxy-alpha-D-glucose = dTDP-4-dehydro-beta-L-rhamnose [RHEA:16969]
Member: dTDP-4-dehydrorhamnose reductase (EC 1.1.1.133). Genes: FO440_11175 (A0A556MK78), rfbD (FO440_11215, A0A556MK83)
  dTDP-beta-L-rhamnose + NADP(+) = dTDP-4-dehydro-beta-L-rhamnose + NADPH + H(+) [RHEA:21796]
